Pinene, camphor and geraniol degradation - Pseudomonas asiatica
KEGG pathway pasi00907
Organism: Pseudomonas asiatica (Prokaryotes > Bacteria > other Gammaproteobacteria > Pseudomonas)
Derived from the reference map by orthology, which does not show that the pathway is active here.
Only part of this genome's gene assignments is listed here.
Class: Metabolism > Metabolism of terpenoids and polyketides

[Reactions]
3-Hydroxy-3-(4-methylpent-3-en-1-yl)glutaryl-CoA => 7-Methyl-3-oxo-6-octenoyl-CoA. 3-Hydroxy-3-(4-methylpent-3-en-1-yl)glutaryl-CoA <=> 7-Methyl-3-oxo-6-octenoyl-CoA + Acetate (R08090, EC 4.1.3.4). Catalysed by hydroxymethylglutaryl-CoA lyase: LG197_20750.
7-Methyl-3-oxo-6-octenoyl-CoA => 5-Methylhex-4-enoyl-CoA. 7-Methyl-3-oxo-6-octenoyl-CoA + CoA <=> 5-Methylhex-4-enoyl-CoA + Acetyl-CoA (R08091, EC 2.3.1.16). Catalysed by acetyl-CoA acyltransferase: fadA (LG197_13565), LG197_15375.
(2E)-5-Methylhexa-2,4-dienoyl-CoA => 3-Hydroxy-5-methylhex-4-enoyl-CoA. (2E)-5-Methylhexa-2,4-dienoyl-CoA + H2O <=> 3-Hydroxy-5-methylhex-4-enoyl-CoA (R08093, EC 4.2.1.17). Catalysed by enoyl-CoA hydratase: LG197_13980, LG197_19000; 3-hydroxyacyl-CoA dehydrogenase / enoyl-CoA hydratase / 3-hydroxybutyryl-CoA epimerase / enoyl-CoA isomerase: fadB (LG197_13560).
3-Hydroxy-5-methylhex-4-enoyl-CoA => 5-Methyl-3-oxo-4-hexenoyl-CoA. 3-Hydroxy-5-methylhex-4-enoyl-CoA + NAD+ <=> 5-Methyl-3-oxo-4-hexenoyl-CoA + NADH + H+ (R08094, EC 1.1.1.35). Catalysed by 3-hydroxyacyl-CoA dehydrogenase / enoyl-CoA hydratase / 3-hydroxybutyryl-CoA epimerase / enoyl-CoA isomerase: fadB.
5-Methyl-3-oxo-4-hexenoyl-CoA => 3-Methylcrotonyl-CoA. 5-Methyl-3-oxo-4-hexenoyl-CoA + CoA <=> 3-Methylcrotonyl-CoA + Acetyl-CoA (R08095, EC 2.3.1.16). Catalysed by acetyl-CoA acyltransferase: fadA, LG197_15375.
cis-2-Methyl-5-isopropylhexa-2,5-dienoyl-CoA => 3-Hydroxy-2,6-dimethyl-5-methylene-heptanoyl-CoA. cis-2-Methyl-5-isopropylhexa-2,5-dienoyl-CoA + H2O <=> 3-Hydroxy-2,6-dimethyl-5-methylene-heptanoyl-CoA (R06411, EC 4.2.1.17). Catalysed by enoyl-CoA hydratase: LG197_13980, LG197_19000; 3-hydroxyacyl-CoA dehydrogenase / enoyl-CoA hydratase / 3-hydroxybutyryl-CoA epimerase / enoyl-CoA isomerase: fadB.
trans-2-Methyl-5-isopropylhexa-2,5-dienoyl-CoA => 3-Hydroxy-2,6-dimethyl-5-methylene-heptanoyl-CoA. trans-2-Methyl-5-isopropylhexa-2,5-dienoyl-CoA + H2O <=> 3-Hydroxy-2,6-dimethyl-5-methylene-heptanoyl-CoA (R06412, EC 4.2.1.17). Catalysed by enoyl-CoA hydratase: LG197_13980, LG197_19000; 3-hydroxyacyl-CoA dehydrogenase / enoyl-CoA hydratase / 3-hydroxybutyryl-CoA epimerase / enoyl-CoA isomerase: fadB.
